A KEGG organism pathway
Organism: Pedobacter steynii (Prokaryotes > Bacteria > Bacteroidota > Pedobacter)
Derived from the reference map by orthology, which does not show that the pathway is active here.

[Reaction sequence 1 (genes listed for only part of it)]
(1) Hydroxyproline <=> cis-4-Hydroxy-D-proline (R03296, EC 5.1.1.8). Catalysed by 4-hydroxyproline epimerase: BFS30_03900.
(2) cis-4-Hydroxy-D-proline => 1-Pyrroline-4-hydroxy-2-carboxylate. Reaction R11428. No gene is listed for this step.
(3) 1-Pyrroline-4-hydroxy-2-carboxylate => 2,5-Dioxopentanoate. 1-Pyrroline-4-hydroxy-2-carboxylate + H2O <=> 2,5-Dioxopentanoate + Ammonia (R02280, EC 3.5.4.22). Catalysed by 1-pyrroline-4-hydroxy-2-carboxylate deaminase: BFS30_03910.
(4) 2,5-Dioxopentanoate => 2-Oxoglutarate. 2,5-Dioxopentanoate + NADP+ + H2O <=> 2-Oxoglutarate + NADPH + H+ (R00264, EC 1.2.1.26). Catalysed by 2,5-dioxopentanoate dehydrogenase: BFS30_03905.

[Further reactions]
L-Alanine <=> D-Alanine (R00401, EC 5.1.1.1). Catalysed by Alr-MurF fusion protein: BFS30_16500.
D-Alanine => D-Alanyl-D-alanine. ATP + 2 D-Alanine <=> ADP + Orthophosphate + D-Alanyl-D-alanine (R01150, EC 6.3.2.4). Catalysed by D-alanine-D-alanine ligase: BFS30_26670.
L-Aspartate <=> D-Aspartate (R00491, EC 5.1.1.13). Catalysed by aspartate racemase: BFS30_17410, BFS30_25140, BFS30_25730, BFS30_17220.
D-Glutamate => UDP-N-acetylmuramoyl-L-alanyl-D-glutamate. ATP + UDP-N-acetylmuramoyl-L-alanine + D-Glutamate <=> ADP + Orthophosphate + UDP-N-acetylmuramoyl-L-alanyl-D-glutamate (R02783, EC 6.3.2.9). Catalysed by UDP-N-acetylmuramoylalanine--D-glutamate ligase: BFS30_10005.
N-Acetyl-D-glutamate <=> N-Acetyl-L-glutamate (R13097, EC 5.1.1.25). Catalysed by L-Ala-D/L-Glu epimerase / N-acetyl-D-glutamate racemase: BFS30_02260, BFS30_04560.
L-Glutamate <=> D-Glutamate (R00260, EC 5.1.1.3). Catalysed by glutamate racemase: BFS30_14035.
D-Phenylalanine => Phenylpyruvate. D-Phenylalanine + H2O + Quinone <=> Phenylpyruvate + Ammonia + Hydroquinone (R01374, EC 1.4.5.1). Catalysed by D-amino-acid dehydrogenase: BFS30_03895.
LL-2,6-Diaminoheptanedioate <=> meso-2,6-Diaminoheptanedioate (R02735, EC 5.1.1.7). Catalysed by diaminopimelate epimerase: BFS30_10975.
meso-2,6-Diaminoheptanedioate => L-Lysine. meso-2,6-Diaminoheptanedioate <=> L-Lysine + CO2 (R00451, EC 4.1.1.20). Catalysed by diaminopimelate decarboxylase: BFS30_20335.

[Compounds on the reference map, across all species]
Pyruvate; L-Glutamate; 2-Oxoglutarate; Oxaloacetate; Glycine; L-Alanine; L-Lysine; L-Aspartate; L-Arginine; L-Glutamine; L-Serine; L-Methionine; L-Ornithine; L-Phenylalanine; Acetaldehyde; L-Cysteine; D-Alanine; Putrescine; L-Histidine; L-Proline; Phenylpyruvate; L-Threonine; D-Glutamate; D-Aspartate; 5-Aminopentanoate; 2,5-Dioxopentanoate; D-Ornithine; N-Acetyl-L-glutamate; LL-2,6-Diaminoheptanedioate; meso-2,6-Diaminoheptanedioate; UDP-N-acetylmuramoyl-L-alanyl-D-glutamate; D-Lysine; D-Serine; D-Proline; D-Arginine; D-Cysteine; D-Glutamine; D-Threonine; D-Methionine; D-Alanyl-D-alanine; 5-Amino-2-oxopentanoic acid; Hydroxyproline; 4-Methylthio-2-oxobutanoic acid; Bacitracin; Cadaverine; D-Lombricine; 5-Oxo-D-proline; D-Phenylalanine; N-Phospho-D-lombricine; 6-Amino-2-oxohexanoate; 2-Amino-4-oxopentanoic acid; cis-4-Hydroxy-D-proline; 1-Pyrroline-2-carboxylate; 5-Guanidino-2-oxopentanoate; 5-D-Glutamyl-D-glutamyl-peptide; (2R,4S)-2,4-Diaminopentanoate; O-D-Alanyl-poly(ribitol phosphate); 1-Pyrroline-4-hydroxy-2-carboxylate; D-Alanyl-alanyl-poly(glycerolphosphate); (2R,5S)-2,5-Diaminohexanoate; N-Acetyl-D-phenylalanine; 2-Amino-5-oxohexanoate; Linatine; 2-Oxo-4-hydroxy-5-aminovalerate; Pyrrole-2-carboxylate; D-Histidine; Staphylopine; (2S)-2-Amino-4-{[(1R)-1-carboxy-2-(1H-imidazol-4-yl)ethyl]amino}butanoate; N-Acetyl-D-glutamate

Name of this pathway: D-Amino acid metabolism - Pedobacter steynii
KEGG pathway psty00470
Class: Metabolism > Metabolism of other amino acids

[Related pathways]
Glycolysis / Gluconeogenesis; Citrate cycle (TCA cycle); Alanine, aspartate and glutamate metabolism; Glycine, serine and threonine metabolism; Cysteine and methionine metabolism; Lysine biosynthesis; Lysine degradation; Arginine and proline metabolism; Histidine metabolism; Phenylalanine metabolism; Peptidoglycan biosynthesis; Pyruvate metabolism
